# Biotin metabolism - Pelagovum pacificum
KEGG pathway ppaf00780
Organism: Pelagovum pacificum (Prokaryotes > Bacteria > Alphaproteobacteria > Pelagovum)
Projected from a reference pathway through KEGG orthologs, so not all of it need apply to this organism.
Class: Metabolism > Metabolism of cofactors and vitamins

## Pimeloyl-ACP biosynthesis, BioC-BioH pathway, malonyl-ACP => pimeloyl-ACP (module M00572, partly present)
1) Malonyl-[acyl-carrier protein] => Malonyl-[acp] methyl ester. Reaction R09543. No gene is listed for this step.
2) Malonyl-[acp] methyl ester => 3-Ketoglutaryl-[acp] methyl ester. Malonyl-[acp] methyl ester + Malonyl-[acyl-carrier protein] <=> 3-Ketoglutaryl-[acp] methyl ester + CO2 + Acyl-carrier protein (R10115, EC 2.3.1.179, 2.3.1.41). Catalysed by 3-oxoacyl-[acyl-carrier-protein] synthase I: fabB (I8N54_02625); 3-oxoacyl-[acyl-carrier-protein] synthase II: fabF (I8N54_10430).
3) 3-Ketoglutaryl-[acp] methyl ester => 3-Hydroxyglutaryl-[acp] methyl ester. 3-Ketoglutaryl-[acp] methyl ester + NADPH + H+ <=> 3-Hydroxyglutaryl-[acp] methyl ester + NADP+ (R10116, EC 1.1.1.100). Catalysed by 3-oxoacyl-[acyl-carrier protein] reductase: fabG (I8N54_10445), I8N54_10610, I8N54_11055, I8N54_14415.
4) 3-Hydroxyglutaryl-[acp] methyl ester => Enoylglutaryl-[acp] methyl ester. 3-Hydroxyglutaryl-[acp] methyl ester <=> Enoylglutaryl-[acp] methyl ester + H2O (R10117, EC 4.2.1.59). Catalysed by 3-hydroxyacyl-[acyl-carrier-protein] dehydratase: fabZ (I8N54_08255).
5) Enoylglutaryl-[acp] methyl ester => Glutaryl-[acp] methyl ester. Enoylglutaryl-[acp] methyl ester + NADPH + H+ <=> Glutaryl-[acp] methyl ester + NADP+ (R10118, EC 1.3.1.10). Catalysed by enoyl-[acyl-carrier protein] reductase I: I8N54_02620, fabI (I8N54_04500), fabI (I8N54_08130).
6) Glutaryl-[acp] methyl ester => 3-Ketopimeloyl-[acp] methyl ester. Glutaryl-[acp] methyl ester + Malonyl-[acyl-carrier protein] <=> 3-Ketopimeloyl-[acp] methyl ester + CO2 + Acyl-carrier protein (R10119, EC 2.3.1.179, 2.3.1.41). Catalysed by 3-oxoacyl-[acyl-carrier-protein] synthase I: fabB; 3-oxoacyl-[acyl-carrier-protein] synthase II: fabF.
7) 3-Ketopimeloyl-[acp] methyl ester => 3-Hydroxypimeloyl-[acp] methyl ester. 3-Ketopimeloyl-[acp] methyl ester + NADPH + H+ <=> 3-Hydroxypimeloyl-[acp] methyl ester + NADP+ (R10120, EC 1.1.1.100). Catalysed by 3-oxoacyl-[acyl-carrier protein] reductase: fabG, I8N54_10610, I8N54_11055, I8N54_14415.
8) 3-Hydroxypimeloyl-[acp] methyl ester => Enoylpimeloyl-[acp] methyl ester. 3-Hydroxypimeloyl-[acp] methyl ester <=> Enoylpimeloyl-[acp] methyl ester + H2O (R10121, EC 4.2.1.59). Catalysed by 3-hydroxyacyl-[acyl-carrier-protein] dehydratase: fabZ.
9) Enoylpimeloyl-[acp] methyl ester => Pimeloyl-[acyl-carrier protein] methyl ester. Enoylpimeloyl-[acp] methyl ester + NADPH + H+ <=> Pimeloyl-[acyl-carrier protein] methyl ester + NADP+ (R10122, EC 1.3.1.10). Catalysed by enoyl-[acyl-carrier protein] reductase I: I8N54_02620, fabI.
10) Pimeloyl-[acyl-carrier protein] methyl ester => Pimeloyl-[acyl-carrier protein]. Reaction R09725. No gene is listed for this step.

## Further reactions
* Biotin => Biotinyl-5'-AMP. ATP + Biotin <=> Diphosphate + Biotinyl-5'-AMP (R01074, EC 6.3.4.15). Catalysed by BirA family transcriptional regulator, biotin operon repressor / biotin---[acetyl-CoA-carboxylase] ligase: I8N54_06410.
* Biotinyl-5'-AMP => Holo-[carboxylase]. Biotinyl-5'-AMP + Apo-[carboxylase] <=> AMP + Holo-[carboxylase] (R05145, EC 6.3.4.15). Catalysed by BirA family transcriptional regulator, biotin operon repressor / biotin---[acetyl-CoA-carboxylase] ligase: I8N54_06410.
